One subsystem of ATCC31280 (hongzhonglu/AlphaGEM), a genome-scale metabolic model of Actinosynnema pretiosum: 29 reactions and 28 genes.

reaction | equation | compartment | EC | gene rule | PMID
nrxn1 | UDP-glucose + NAD => H+ + NADH + UDPktg[c0] | cytosol | - | 42197.4.peg.3369 | -
nrxn2 | L-Glutamate + UDPktg[c0] => 2-Oxoglutarate + UDPkan[c0] | cytosol | - | 42197.4.peg.3305 or 42197.4.peg.3368 | -
nrxn3 | UDPkan[c0] => kano[c0] | cytosol | - | 42197.4.peg.3370 | -
nrxn4 | ATP + kano[c0] => ADP + kan6p[c0] | cytosol | - | 42197.4.peg.3366 | -
nrxn5 | kan6p[c0] => af6p[c0] | cytosol | - | - | -
nrxn6 | ribose-5-phosphate + af6p[c0] <=> Sedoheptulose7-phosphate + i4p[c0] | cytosol | - | - | -
nrxn7 | H2O + Phosphoenolpyruvate + i4p[c0] <=> Phosphate + aDAHP[c0] | cytosol | - | - | -
nrxn8 | aDAHP[c0] <=> Phosphate + aDHQ[c0] | cytosol | - | 42197.4.peg.3382 | -
nrxn9 | aDHQ[c0] <=> H2O + a5d3d[c0] | cytosol | - | 42197.4.peg.3304 or 42197.4.peg.3367 | -
nrxn10 | a5d3d[c0] <=> H2O + a5gh[c0] | cytosol | - | 42197.4.peg.3305 or 42197.4.peg.3368 | -
AHBAtoPro1 | 2 H+ + 2 NADPH + D-methylmalonyl-CoA + a5gh[c0] => H2O + CO2 + CoA + 2 NADP + a2pro1[c0] | cytosol | - | 42197.4.peg.3297 or 42197.4.peg.3359 | -
AHBAtoPro2 | H+ + NADPH + Malonyl-CoA + a2pro1[c0] => H2O + CO2 + CoA + NADP + a2pro2[c0] | cytosol | - | 42197.4.peg.3306 | -
AHBAtoPro3 | H+ + NADPH + momacp[c0] + a2pro2[c0] => H2O + CO2 + NADP + ACP + a2pro3[c0] | cytosol | - | 42197.4.peg.3307 | -
AHBAtoPro4 | Malonyl-CoA + a2pro3[c0] => CO2 + CoA + a2pro4[c0] | cytosol | - | 42197.4.peg.3287 | -
AHBAtoPro5 | H+ + NADPH + D-methylmalonyl-CoA + a2pro4[c0] => CO2 + CoA + NADP + a2pro5[c0] | cytosol | - | 42197.4.peg.3288 | -
AHBAtoPro6 | H+ + NADPH + Malonyl-CoA + a2pro5[c0] => H2O + CO2 + CoA + NADP + a2pro6[c0] | cytosol | - | - | -
AHBAtoPro7 | H+ + NADPH + Malonyl-CoA + a2pro6[c0] => CO2 + CoA + NADP + a2pro7[c0] | cytosol | - | - | -
AHBAtoPro8 | a2pro7[c0] => H+ + proan[c0] | cytosol | - | - | -
nrxn12 | proan[c0] => chlorp[c0] | cytosol | - | 42197.4.peg.3292 | -
nrxn13 | chlorp[c0] => metchlorp[c0] | cytosol | - | 42197.4.peg.3285 | -
nrxn14 | Carbamoylphosphate + metchlorp[c0] => Phosphate + NDd[c0] | cytosol | - | 42197.4.peg.3301 or 42197.4.peg.3364 | -
nrxn15 | Isobutyryl-CoA + NDd[c0] => CoA + NDdP3[c0] | cytosol | - | 42197.4.peg.3299 | -
nrxn16 | NDdP3[c0] => NDP3[c0] | cytosol | - | 42197.4.peg.3291 | -
nrxn17 | S-Adenosyl-L-methionine + NDP3[c0] => S-Adenosyl-homocysteine + AP3[c0] | cytosol | - | 42197.4.peg.3290 | -
momacp1 | H2O + ACP + 1,3-Bisphospho-D-glycerate => Phosphate + momacpmet1[c0] | cytosol | - | 42197.4.peg.3293 or 42197.4.peg.3360 | -
momacp2 | NAD + momacpmet1[c0] => H+ + NADH + momacpmet2[c0] | cytosol | - | 42197.4.peg.3294 or 42197.4.peg.3361 | -
momacp3 | H2O + FAD + momacpmet2[c0] => FADH2 + momacpmet3[c0] | cytosol | - | 42197.4.peg.3295 or 42197.4.peg.3362 | -
momacp4 | S-Adenosyl-L-methionine + momacpmet3[c0] => S-Adenosyl-homocysteine + momacp[c0] | cytosol | - | 42197.4.peg.3296 | -
Boundary reactions, cytosol, leaves the system: AP3[c0].

Subsystem: AP3